Uracil degradation via oxidative pathway in Nonomuraea jabiensis

Class: Pyrimidine metabolism. Proteins placed by automatic annotation (unreviewed entries).

Sub-pathway: malonate and urea from uracil
Step 2 of 3: barbiturase (EC 3.5.2.1). Genes: HD596_011572 (A0A7W9GJF6)
  barbiturate + H2O = 3-oxo-3-ureidopropanoate [RHEA:18653]
